# Biosynthesis of vancomycin group antibiotics - Kitasatospora cathayae
KEGG pathway kch01055
Organism: Kitasatospora cathayae (Prokaryotes > Bacteria > Actinomycetota > Kitasatospora)
The steps and any description are KEGG's general ones. This genome's genes are matched to them by orthology.
Only part of this genome's gene assignments is listed here.
Class: Metabolism > Metabolism of terpenoids and polyketides

Reactions:
* Malonyl-CoA => 3,5-Dihydroxyphenylacetyl-CoA. 4 Malonyl-CoA <=> 3,5-Dihydroxyphenylacetyl-CoA + 3 CoA + 4 CO2 + H2O (R06625, EC 2.3.1.246). Catalysed by 3,5-dihydroxyphenylacetyl-CoA synthase: O1G21_34425.
* 3-(4-Hydroxyphenyl)pyruvate => (S)-4-Hydroxymandelate. 3-(4-Hydroxyphenyl)pyruvate + Oxygen <=> (S)-4-Hydroxymandelate + CO2 (R06632, EC 1.13.11.46). Catalysed by 4-hydroxymandelate synthase: hppD (O1G21_10155), hppD (O1G21_34405).

Other genes on the map:
* O1G21_34310: nonribosomal peptide synthetase CepA [K16428]
* O1G21_34320: nonribosomal peptide synthetase CepB [K16429]
* O1G21_34325: nonribosomal peptide synthetase CepC [K16430]
* O1G21_34335: oxidation protein CepE [K16445]
* O1G21_34340: oxidation protein CepE [K16445]
* O1G21_34345: oxidation protein CepF [K16446]
* O1G21_34355: oxidation protein CepG [K16447]
